phytyl diphosphate biosynthesis in Mycolicibacterium canariasense
Subsystem of 228230.4 (emmamglass/ProbioticsAndWomensHealth), a genome-scale metabolic model of Mycolicibacterium canariasense. It holds 3 reactions and 2 genes.
The model file names no subsystems; reactions are grouped by the subsystem or pathway that their identifiers have in BiGG, VMH, KEGG or MetaCyc, so a group may be only a fragment of its pathway.
Gene identifiers with a prefix, such as rpd:RPD_3745, appear to be sequence matches in KEGG and can belong to other species.

1. RXN-7658 (rxn24354_c), EC 1.3.1.-
   NADPH + H+ + Geranylgeranyl diphosphate <=> Dihydrogeranylgeranyl diphosphate + NADP  (cytosol)
   Genes: rpd:RPD_3745 or tsy:THSYN_31555

2. RXN-7659 (rxn24355_c), EC 1.3.1.-
   NADPH + H+ + Dihydrogeranylgeranyl diphosphate <=> NADP + Tetrahydrogeranylgeranyl diphosphate  (cytosol)
   Genes: rpd:RPD_3745 or tsy:THSYN_31555

3. RXN-7660 (rxn24356_c), EC 1.3.1.-
   Tetrahydrogeranylgeranyl diphosphate + NADPH + H+ <=> Phytyl diphosphate + NADP  (cytosol)
   Genes: rpd:RPD_3745 or tsy:THSYN_31555